Amino Acid Metabolism in Agromyces aureus AR33
Subsystem of EMBL GEMs Agromyces aureus AR33, a genome-scale metabolic model of Agromyces aureus AR33. It holds 4 reactions and 5 genes.
The model file names no subsystems; reactions are grouped by the subsystem or pathway that their identifiers have in BiGG, VMH, KEGG or MetaCyc, so a group may be only a fragment of its pathway.

- L-Alanine + H2O + NAD+ -> H+ + NADH + Ammonium + Pyruvate in the cytosol. L-alanine dehydrogenase (EC 1.4.1.1), encoded by WP_067873665.1 or WP_067874547.1.
- Glyceraldehyde 3-phosphate + L-Glutamine + Alpha-D-Ribose 5-phosphate -> L-Glutamate + H+ + 3 H2O + Phosphate + Pyridoxal 5'-phosphate in the cytosol. Pyridoxal-5-phosphate synthase, no gene assigned.
- N2-Acetyl-L-ornithine + L-Glutamate <-> N-Acetyl-L-glutamate + Ornithine in the cytosol. Ornithine transacetylase (EC 2.3.1.35), encoded by WP_067877526.1 or WP_067881183.1.
- L-Glutamate 5-semialdehyde + H2O + NAD+ -> L-Glutamate + 2 H+ + NADH in the cytosol. PUTA3 (EC 1.2.1.88), encoded by WP_067871998.1.